Organism: Geomonas paludis RG22, genome GCF_023221575.1 (Thermodesulfobacteriota); 20 of 23 orthologous groups of one pathway present.

- AroGA, 3-deoxy-D-arabino-heptulosonate 7-phosphate (DAHP) synthase (COG2876; EC 2.5.1.54): M1B72_RS02805 (WP_248646901.1, 339 aa)
- AroG1, 3-deoxy-D-arabino-heptulosonate 7-phosphate (DAHP) synthase (COG0722; EC 2.5.1.54): M1B72_RS12070 (WP_183346998.1, 355 aa)
- AroG2, 3-deoxy-D-arabino-heptulosonate 7-phosphate (DAHP) synthase (COG3200; EC 2.5.1.54): M1B72_RS13845 (WP_183350542.1, 450 aa)
- AroB, 3-dehydroquinate synthetase (COG0337; EC 4.2.3.4): M1B72_RS07670 (WP_183346718.1, 361 aa)
- AroQ, 3-dehydroquinate dehydratase (COG0757; EC 4.2.1.10): M1B72_RS07685 (WP_183346715.1, 147 aa)
- AroE, Shikimate 5-dehydrogenase (COG0169; EC 1.1.1.25): M1B72_RS13175 (WP_183347396.1, 284 aa)
- AroK, Shikimate kinase (COG0703; EC 2.7.1.71): M1B72_RS07665 (WP_183346922.1, 160 aa), M1B72_RS21270 (WP_183344527.1, 167 aa)
- AroA, 5-enolpyruvylshikimate-3-phosphate synthase (COG0128; EC 2.5.1.19): M1B72_RS16480 (WP_183347684.1, 429 aa)
- AroC, Chorismate synthase (COG0082; EC 4.2.3.5): M1B72_RS03790 (WP_248646981.1, 360 aa), M1B72_RS07660 (WP_183346719.1, 393 aa)
- PheA, Chorismate mutase (COG1605; EC 5.4.99.5): M1B72_RS09295 (WP_183346447.1, 91 aa), M1B72_RS16490 (WP_183347680.1, 359 aa)
- PheA2, Prephenate dehydratase (COG0077; EC 4.2.1.51): M1B72_RS16490 (WP_183347680.1, 359 aa)
- TyrA, Prephenate dehydrogenase (COG0287; EC 1.3.1.12): M1B72_RS16485 (WP_183347682.1, 286 aa)
- TrpE, Anthranilate/para-aminobenzoate synthases component I (COG0147): M1B72_RS12120 (WP_248646310.1, 491 aa), M1B72_RS20080 (WP_183344988.1, 587 aa)
- PabA, Anthranilate/para-aminobenzoate synthase component II (glutamine amidotransferase) (COG0512): M1B72_RS12100 (WP_183347004.1, 192 aa)
- TrpD, Anthranilate phosphoribosyltransferase glycosyltransferase domain (COG0547; EC 2.4.2.18): M1B72_RS12095 (WP_183347003.1, 352 aa)
- TrpF, Phosphoribosylanthranilate isomerase (COG0135; EC 5.3.1.24): M1B72_RS12080 (WP_183347000.1, 206 aa)
- TrpC, Indole-3-glycerol phosphate synthase (COG0134; EC 4.1.1.48): M1B72_RS12090 (WP_183347002.1, 266 aa)
- TrpA, Tryptophan synthase alpha chain (COG0159; EC 4.2.1.20): M1B72_RS16965 (WP_183349547.1, 266 aa)
- TrpB, Tryptophan synthase beta chain (COG0133; EC 4.2.1.20): M1B72_RS16825 (WP_183349501.1, 396 aa)
- TrpB2, Predicted alternative tryptophan synthase beta-subunit (paralog of TrpB) (COG1350; EC 4.2.1.20): M1B72_RS12085 (WP_183347001.1, 451 aa)
Not found in this genome: AroD (COG0710), AroK2 (COG1685), AroH (COG4401)

Pathway or system: Aromatic amino acid biosynthesis.
